# Nucleotide excision repair - Faecalibaculum rodentium
KEGG pathway fro03420
Organism: Faecalibaculum rodentium (Prokaryotes > Bacteria > other Bacillota > Faecalibaculum)
The steps and any description are KEGG's general ones. This genome's genes are matched to them by orthology.
Class: Genetic Information Processing > Replication and repair

Nucleotide excision repair (NER) is a mechanism to recognize and repair bulky DNA damage caused by compounds, environmental carcinogens, and exposure to UV-light. In humans hereditary defects in the NER pathway are linked to at least three diseases: xeroderma pigmentosum (XP), Cockayne syndrome (CS), and trichothiodystrophy (TTD). The repair of damaged DNA involves at least 30 polypeptides within two different sub-pathways of NER known as transcription-coupled repair (TCR-NER) and global genome repair (GGR-NER). TCR refers to the expedited repair of lesions located in the actively transcribed strand of genes by RNA polymerase II (RNAP II). In GGR-NER the first step of damage recognition involves XPC-hHR23B complex together with XPE complex (in prokaryotes, uvrAB complex). The following steps of GGR-NER and TCR-NER are similar.

Genes
* AALO17_27900: transcription-repair coupling factor [K03723; EC 5.6.2.4]
* AALO17_00590: excinuclease ABC subunit A [K03701]
* AALO17_24040: excinuclease ABC subunit B [K03702]
* AALO17_14570: excinuclease ABC subunit C [K03703]
* AALO17_18320: ATP-dependent DNA helicase PcrA [K03657; EC 5.6.2.4]
* AALO17_02750: hypothetical protein [K03657; EC 5.6.2.4]
* AALO17_08290: DNA polymerase I [K02335; EC 2.7.7.7]
* AALO17_18310: DNA ligase, NAD-dependent [K01972; EC 6.5.1.2]
